Mismatch repair - Crassostrea virginica (eastern oyster)
KEGG pathway cvn03430
Organism: Crassostrea virginica (eastern oyster) (Eukaryotes > Animals > other Protostomes > Mollusks)
Projected from a reference pathway through KEGG orthologs, so not all of it need apply to this organism.
Class: Genetic Information Processing > Replication and repair

Genes
- 111118905: mismatch repair endonuclease PMS2-like [K10858]
- 111119232: mismatch repair endonuclease PMS2-like isoform X1 [K10858]
- 111112943: DNA mismatch repair protein Mlh1-like [K08734]
- 111114242: DNA mismatch repair protein Mlh1-like [K08734]
- 111110235: LOW QUALITY PROTEIN: DNA mismatch repair protein Msh6-like [K08737]
- 111137452: DNA mismatch repair protein Msh2-like [K08735]
- 111127942: DNA mismatch repair protein Msh3-like [K08736]
- 111131788: DNA mismatch repair protein Msh3-like [K08736]
- 111108767: replication factor C subunit 1-like [K10754]
- 111131355: replication factor C subunit 1-like [K10754]
- 111132381: replication factor C subunit 2-like [K10755]
- 111134900: replication factor C subunit 2-like [K10755]
- 111135799: replication factor C subunit 4-like isoform X1 [K10755]
- 111122897: replication factor C subunit 3-like [K10756]
- 111137687: replication factor C subunit 5-like [K10756]
- 111120673: proliferating cell nuclear antigen-like isoform X1 [K04802]
- 111128151: exonuclease 1-like [K10746; EC 3.1.-.-]
- 111134654: replication protein A 70 kDa DNA-binding subunit-like [K07466]
- 111120888: replication protein A 32 kDa subunit-like [K10739]
- 111126776: replication protein A 14 kDa subunit-like [K10740]
- 111112959: DNA polymerase delta catalytic subunit-like [K02327; EC 2.7.7.7]
- 111130346: DNA polymerase delta subunit 2-like [K02328]
- 111135402: DNA polymerase delta subunit 3-like [K03504]
- 111134440: DNA polymerase delta subunit 4-like [K03505]
- 111121171: DNA ligase 1-like [K10747; EC 6.5.1.1, 6.5.1.6, 6.5.1.7]
